Glycogen biosynthesis in Naganishia liquefaciens

Class: Glycan biosynthesis. Proteins placed by automatic annotation (unreviewed entries).

Member: glycogen(starch) synthase (EC 2.4.1.11). Genes: NliqN6_3804 (A0A8H3YGN6)
  [(1->4)-alpha-D-glucosyl](n) + UDP-alpha-D-glucose = [(1->4)-alpha-D-glucosyl](n+1) + UDP + H(+) [RHEA:18549]
Other members. Genes: NliqN6_4302 (A0A8H3TW78), NliqN6_5921 (A0A8H3TYM8)
